EMBL GEMs Geothrix fermentans DSM 14018: Cofactor and Prosthetic Group Biosynthesis
Organism: Geothrix fermentans DSM 14018
123 reactions and 99 genes.
The model file names no subsystems; reactions are grouped by the subsystem or pathway that their identifiers have in BiGG, VMH, KEGG or MetaCyc, so a group may be only a fragment of its pathway.

reaction | equation | compartment | EC | gene rule | PMID
4-amino-4-deoxychorismate synthase | Chorismate + L-Glutamine => 4-amino-4-deoxychorismate + L-Glutamate | cytosol | 2.6.1.85 | WP_026853749.1 and WP_052571862.1 | -
4-aminobenzoate synthase | 4-amino-4-deoxychorismate => 4-Aminobenzoate + H+ + Pyruvate | cytosol | 4.1.3.38 | WP_084512664.1 | -
Dihydropteroate synthase | 4-Aminobenzoate + 6-hydroxymethyl-dihydropterin pyrophosphate => Dihydropteroate + Diphosphate | cytosol | 2.5.1.15 | WP_052571856.1 | -
Dihydrofolate synthase | ATP + Dihydropteroate + L-Glutamate => ADP + 7,8-Dihydrofolate + H+ + Phosphate | cytosol | 6.3.2.17 | WP_052571172.1 or WP_052571856.1 | -
Dihydrofolate reductase | 7,8-Dihydrofolate + H+ + NADPH <=> NADP+ + 5,6,7,8-Tetrahydrofolate | cytosol | 1.5.1.3 | WP_026854082.1 | -
1-deoxy-D-xylulose 5-phosphate synthase | Glyceraldehyde 3-phosphate + H+ + Pyruvate => CO2 + 1-deoxy-D-xylulose 5-phosphate | cytosol | 2.2.1.7 | WP_084511904.1 | -
1-deoxy-D-xylulose reductoisomerase | 1-deoxy-D-xylulose 5-phosphate + H+ + NADPH => 2-C-methyl-D-erythritol 4-phosphate + NADP+ | cytosol | 1.1.1.267 | WP_026852449.1 | -
2-C-methyl-D-erythritol 4-phosphate cytidylyltransferase | 2-C-methyl-D-erythritol 4-phosphate + CTP + H+ => 4-(cytidine 5'-diphospho)-2-C-methyl-D-erythritol + Diphosphate | cytosol | 2.7.7.60 | WP_084512513.1 | -
4-(cytidine 5'-diphospho)-2-C-methyl-D-erythritol kinase | 4-(cytidine 5'-diphospho)-2-C-methyl-D-erythritol + ATP => 2-phospho-4-(cytidine 5'-diphospho)-2-C-methyl-D-erythritol + ADP + H+ | cytosol | 2.7.1.148 | WP_084512714.1 | -
2-C-methyl-D-erythritol 2,4-cyclodiphosphate synthase | 2-phospho-4-(cytidine 5'-diphospho)-2-C-methyl-D-erythritol => 2-C-methyl-D-erythritol 2,4-cyclodiphosphate + CMP | cytosol | 4.6.1.12 | WP_026853869.1 | -
2C-methyl-D-erythritol 2,4 cyclodiphosphate dehydratase | 2-C-methyl-D-erythritol 2,4-cyclodiphosphate + NADH => 1-hydroxy-2-methyl-2-(E)-butenyl 4-diphosphate + H2O + NAD+ | cytosol | - | WP_026852296.1 | -
1-hydroxy-2-methyl-2-(E)-butenyl 4-diphosphate reductase (dmpp) | H+ + 1-hydroxy-2-methyl-2-(E)-butenyl 4-diphosphate + NADH => Dimethylallyl diphosphate + H2O + NAD+ | cytosol | 1.17.1.2 | WP_052571107.1 or WP_052571999.1 | -
Dimethylallyltranstransferase | Dimethylallyl diphosphate + Isopentenyl diphosphate => Geranyl diphosphate + Diphosphate | cytosol | 2.5.1.1 | WP_026852490.1 or WP_084512581.1 | -
Geranyltranstransferase | Geranyl diphosphate + Isopentenyl diphosphate => Farnesyl diphosphate + Diphosphate | cytosol | 2.5.1.10 | WP_026852490.1 or WP_084512581.1 | -
Heme O synthase | Farnesyl diphosphate + H2O + Protoheme => Heme O + Diphosphate | cytosol | 2.5.1.- | WP_084512360.1 | -
Octaprenyl pyrophosphate synthase | Farnesyl diphosphate + 5 Isopentenyl diphosphate => All-trans-Octaprenyl diphosphate + 5 Diphosphate | cytosol | 2.5.1.90 | WP_084512581.1 | -
1,4-dihydroxy-2-naphthoate octaprenyltransferase | 1,4-Dihydroxy-2-naphthoate + All-trans-Octaprenyl diphosphate => 2-Demethylmenaquinone 8 + CO2 + H+ + Diphosphate | cytosol | - | - | -
S-adenosylmethione:2-demethylmenaquinone methyltransferase | 2-Demethylmenaquinone 8 + S-Adenosyl-L-methionine => S-Adenosyl-L-homocysteine + H+ + Menaquinone 8 | cytosol | - | WP_026853243.1 | -
L-aspartate oxidase | L-Aspartate + Menaquinone 8 => H+ + Iminoaspartate + Menaquinol 8 | cytosol | - | WP_043484427.1 | -
Quinolinate synthase | Dihydroxyacetone phosphate + Iminoaspartate => 2 H2O + Phosphate + Quinolinate | cytosol | 2.5.1.72 | WP_084512001.1 | -
Nicotinate-nucleotide diphosphorylase (carboxylating) | 2 H+ + 5-Phospho-alpha-D-ribose 1-diphosphate + Quinolinate => CO2 + Nicotinate D-ribonucleotide + Diphosphate | cytosol | 2.4.2.19 | WP_026853842.1 | -
Undecaprenyl diphosphate synthase | Farnesyl diphosphate + 8 Isopentenyl diphosphate => 8 Diphosphate + Undecaprenyl diphosphate | cytosol | 2.5.1, 2.5.1.31, 2.5.1. | WP_043483156.1 | -
1-hydroxy-2-methyl-2-(E)-butenyl 4-diphosphate reductase (ipdp) | H+ + 1-hydroxy-2-methyl-2-(E)-butenyl 4-diphosphate + NADH => H2O + Isopentenyl diphosphate + NAD+ | cytosol | 1.17.1.2 | WP_052571107.1 or WP_052571999.1 | -
Pyridoxine 5'-phosphate synthase | 1-deoxy-D-xylulose 5-phosphate + NAD+ + O-Phospho-4-hydroxy-L-threonine => CO2 + H+ + 2 H2O + NADH + Pyridoxine 5'-phosphate + Phosphate | cytosol | - | WP_052571897.1 or (WP_026853896.1 and WP_052571897.1) | -
Pyridoxine 5'-phosphate oxidase (anaerboic | NAD+ + Pyridoxine 5'-phosphate => H+ + NADH + Pyridoxal 5'-phosphate | cytosol | - | - | -
D-alanine transaminase | D-Alanine + Pyridoxal 5'-phosphate => Pyridoxamine 5'-phosphate + Pyruvate | cytosol | - | WP_026852417.1 | -
Pyridoxamine 5'-phosphate oxidase | H2O + O2 + Pyridoxamine 5'-phosphate => Hydrogen peroxide + Ammonium + Pyridoxal 5'-phosphate | cytosol | 1.4.3.5 | - | -
Alanine transaminase | L-Alanine + Pyridoxal 5'-phosphate => Pyridoxamine 5'-phosphate + Pyruvate | cytosol | - | WP_026852417.1 | -
Thiazole phosphate synthesis | ATP + L-Cysteine + 1-deoxy-D-xylulose 5-phosphate + L-Tyrosine => 4-Methyl-5-(2-phosphoethyl)-thiazole + L-Alanine + AMP + CO2 + H+ + H2O + Diphosphate + 4-Hydroxy-benzyl alcohol | cytosol | - | WP_084512672.1 | -
Thiamine-phosphate diphosphorylase | 2-Methyl-4-amino-5-hydroxymethylpyrimidine diphosphate + 4-Methyl-5-(2-phosphoethyl)-thiazole + H+ => Diphosphate + Thiamin monophosphate | cytosol | 2.5.1.3 | WP_052571380.1 | -
Thiamine-phosphate kinase | ATP + Thiamin monophosphate => ADP + Thiamine diphosphate | cytosol | 2.7.4.16 | WP_084512672.1 | -
Thiamin pyrophosphatase | H2O + Thiamine diphosphate => H+ + Phosphate + Thiamin monophosphate | cytosol | 3.6.1.15 | WP_043483728.1 | -
Thiazole phosphate synthesis | ATP + Dehydroglycine + 1-deoxy-D-xylulose 5-phosphate + H+ + IscS with bound sulfur + NADPH => 4-Methyl-5-(2-phosphoethyl)-thiazole + AMP + CO2 + 2 H2O + IscS sulfur acceptor protein + NADP+ + Diphosphate | cytosol | - | - | -
ISC Cysteine desulfuration | L-Cysteine + IscS sulfur acceptor protein => L-Alanine + IscS with bound sulfur | cytosol | - | WP_026853694.1 or WP_052571947.1 | -
ISC [2Fe-2S] regeneration | [2Fe-1S] desulfurated iron-sulfur cluster + IscS with bound sulfur + IscU scaffold protein => 4 H+ + IscS sulfur acceptor protein + IscU with bound [2Fe-2S] cluster | cytosol | - | (WP_026852257.1 and WP_026853694.1) or (WP_026852257.1 and WP_052571947.1) | -
ISC [2Fe-2S] Synthesis II | FADH2 + 2 Fe2+ + 2 IscS with bound sulfur + IscU with bound [2Fe-2S] cluster => FAD + 6 H+ + 2 IscS sulfur acceptor protein + IscU with two bound [2Fe-2S] clusters | cytosol | - | (WP_026852257.1 and WP_026853694.1) or (WP_026852257.1 and WP_052571947.1) | -
ISC [4Fe-4S] Reduction | FADH2 + 2 H+ + IscU with two bound [2Fe-2S] clusters => FAD + IscU with bound [4Fe-4S] cluster | cytosol | - | WP_026852257.1 or (WP_026852257.1 and WP_026853694.1) or (WP_026852257.1 and WP_052571947.1) | -
ISC [4Fe-4S] Transfer | 4 H+ + IscU with bound [4Fe-4S] cluster => [4Fe-4S] iron-sulfur cluster + IscU scaffold protein | cytosol | - | (WP_026852257.1 and WP_026853694.1) or (WP_026852257.1 and WP_052571947.1) | -
Iron-sulfur cluster damage (peroxide, spontaneous) | 2 [4Fe-4S] iron-sulfur cluster + 2 H+ + Hydrogen peroxide => 2 [3Fe-4S] damaged iron-sulfur cluster + 2 Fe3+ + 2 H2O | cytosol | - | none (spontaneous) | -
Iron-sulfur cluster repair | [3Fe-4S] damaged iron-sulfur cluster + Fe2+ => [4Fe-4S] iron-sulfur cluster | cytosol | - | WP_026852292.1 | -
Lipoate synthase | [4Fe-4S] iron-sulfur cluster + 2 S-Adenosyl-L-methionine + H+ + NAD+ + Octanoate (protein bound) => [2Fe-2S] iron-sulfur cluster + 2 5'-Deoxyadenosine + 2 Fe2+ + Lipoate (protein bound) + 2 L-Methionine + NADH | cytosol | - | WP_026852884.1 | -
Biotin synthase | [2Fe-2S] iron-sulfur cluster + S-Adenosyl-L-methionine + Dethiobiotin => [2Fe-1S] desulfurated iron-sulfur cluster + Biotin + 5'-Deoxyadenosine + H+ + L-Methionine | cytosol | - | WP_026852307.1 | -
Biotin synthase | Dethiobiotin + 2 Sulfur <=> Biotin + Hydrogen sulfide | cytosol | 2.8.1.6 | - | -
5'-deoxyadenosine nuclosidase | 5'-Deoxyadenosine + H2O => 5'-deoxyribose + Adenine | cytosol | - | - | -
Ferrochelatase | Fe2+ + Protoporphyrin => 2 H+ + Protoheme | cytosol | 4.99.1.1 | WP_084512589.1 | -
Sirohydrochlorin ferrochelatase | Fe2+ + Sirohydrochlorin => 3 H+ + Siroheme | cytosol | 4.99.1.4 | WP_052571410.1 | -
ISC [2Fe-2S] Transfer | 4 H+ + IscU with bound [2Fe-2S] cluster => [2Fe-2S] iron-sulfur cluster + IscU scaffold protein | cytosol | - | (WP_026852257.1 and WP_026853694.1) or (WP_026852257.1 and WP_052571947.1) | -
MoaD sulfuration (nadh, assumed) | IscS with bound sulfur + MoaD Protein with bound AMP + NADH => AMP + IscS sulfur acceptor protein + MoaD Protein with thiocarboxylate + NAD+ | cytosol | - | (WP_026852620.1 and WP_026853694.1) or (WP_026852620.1 and WP_052571947.1) | -
Molybdopterin synthase | Cyclic pyranopterin monophosphate + Cu2+ + 2 MoaD Protein with thiocarboxylate => 5 H+ + 2 MoaD Protein with carboxylate + Molybdopterin | cytosol | - | WP_026853474.1 and WP_026853795.1 | -
Molybdopterin synthase sulfurylase | ATP + H+ + MoaD Protein with carboxylate => MoaD Protein with bound AMP + Diphosphate | cytosol | - | WP_052571793.1 | -
Molybdopterin adenylyltransferase | ATP + H+ + Molybdopterin => Adenylated molybdopterin + Diphosphate | cytosol | 2.7.7.75 | WP_026853960.1 | -
Bis-molybdenum cofactor synthase | Molybdenum cofactor + Adenylated molybdopterin => AMP + Bis-molybdenum cofactor + Cu2+ | cytosol | - | WP_043483759.1 or WP_052571292.1 | -
Bis-molybdopterin guanine dinucleotide synthase (single GDP) | Bis-molybdenum cofactor + GTP + H+ => Bis-molybdopterin mono-guanine dinucleotide + Diphosphate | cytosol | - | WP_026852998.1 | -
Bis-molybdopterin guanine dinucleotide synthase | Bis-molybdopterin mono-guanine dinucleotide + GTP + H+ => Bis-molybdopterin guanine dinucleotide + Diphosphate | cytosol | - | WP_026852998.1 | -
Molybdenum cofactor synthase | 2 H+ + Molybdate + Adenylated molybdopterin => AMP + Cu2+ + H2O + Molybdenum cofactor | cytosol | - | WP_043483759.1 or WP_052571292.1 | -
Glutamyl-tRNA synthetase | ATP + L-Glutamate + TRNA (Glu) => AMP + L-Glutamyl-tRNA(Glu) + Diphosphate | cytosol | 6.1.1.24 | WP_026852815.1 or WP_026853328.1 | -
Glutamyl-tRNA reductase | L-Glutamyl-tRNA(Glu) + H+ + NADPH => L-Glutamate 1-semialdehyde + NADP+ + TRNA (Glu) | cytosol | 1.2.1.70 | WP_084512641.1 | -
Glutamate-1-semialdehyde aminotransferase | L-Glutamate 1-semialdehyde <=> 5-Amino-4-oxopentanoate | cytosol | 5.4.3.8 | WP_026853904.1 | -
Porphobilinogen synthase | 2 5-Amino-4-oxopentanoate => H+ + 2 H2O + Porphobilinogen | cytosol | 4.2.1.24 | WP_026853905.1 | -
Hydroxymethylbilane synthase | H2O + 4 Porphobilinogen => Hydroxymethylbilane + 4 Ammonium | cytosol | 4.3.1.8 | WP_043484950.1 | -
Uroporphyrinogen-III synthase | Hydroxymethylbilane => H2O + Uroporphyrinogen III | cytosol | 4.2.1.75 | WP_052571410.1 | -
Uroporphyrinogen methyltransferase | 2 S-Adenosyl-L-methionine + Uroporphyrinogen III => 2 S-Adenosyl-L-homocysteine + Dihydrosirohydrochlorin + H+ | cytosol | 2.1.1.107 | WP_052571410.1 | -
Sirohydrochlorin dehydrogenase (NAD) | Dihydrosirohydrochlorin + NAD+ => H+ + NADH + Sirohydrochlorin | cytosol | 1.3.1.76 | WP_052571410.1 | -
Uroporphyrinogen decarboxylase (uroporphyrinogen III) | 4 H+ + Uroporphyrinogen III => 4 CO2 + Coproporphyrinogen III | cytosol | 4.1.1.37 | WP_043484946.1 | -
Oxygen Independent coproporphyrinogen-III oxidase | 2 S-Adenosyl-L-methionine + Coproporphyrinogen III => 2 CO2 + 2 5'-Deoxyadenosine + 2 L-Methionine + Protoporphyrinogen IX | cytosol | 1.3.99.22 | WP_026853902.1 | -
Protoporphyrinogen oxidase (aerobic) | 1.5 O2 + Protoporphyrinogen IX => 3 H2O + Protoporphyrin | cytosol | 1.3.3.4 | WP_026853799.1 or WP_052571523.1 | -
O-Phospho-4-hydroxy-L-threonine:2-oxoglutarate aminotransferase | L-Glutamate + 2-Oxo-3-hydroxy-4-phosphobutanoate <=> 2-Oxoglutarate + O-Phospho-4-hydroxy-L-threonine | cytosol | 2.6.1.52 | - | -
4-Hydroxy-L-threonine synthase | H2O + O-Phospho-4-hydroxy-L-threonine => 4-Hydroxy-L-threonine + Phosphate | cytosol | 4.2.3.1 | WP_026852544.1 | -
4-Hydroxy-L-threonine kinase | 4-Hydroxy-L-threonine + ATP => ADP + H+ + O-Phospho-4-hydroxy-L-threonine | cytosol | 2.7.1 | WP_052571300.1 | -
S-adenosylmethione:2-demthylmenaquinole methyltransferase (menaquinone 8) | 2-Demethylmenaquinol 8 + S-Adenosyl-L-methionine => S-Adenosyl-L-homocysteine + H+ + Menaquinol 8 | cytosol | 2.1.1.163 | WP_026853243.1 or WP_052571473.1 | -
4-amino-2-methyl-5-phosphomethylpyrimidine synthetase | 5-amino-1-(5-phospho-D-ribosyl)imidazole + H2O => 4-Amino-2-methyl-5-phosphomethylpyrimidine + 2 Formate + 4 H+ | cytosol | - | WP_026853335.1 | -
Phosphomethylpyrimidine kinase | 4-Amino-2-methyl-5-phosphomethylpyrimidine + ATP => 2-Methyl-4-amino-5-hydroxymethylpyrimidine diphosphate + ADP | cytosol | 2.7.4.7 | WP_026854162.1 | -
2-Methyl-4-amino-5-hydroxymethylpyrimidine diphosphatase | 2-Methyl-4-amino-5-hydroxymethylpyrimidine diphosphate + H2O => 4-Amino-2-methyl-5-phosphomethylpyrimidine + H+ + Phosphate | cytosol | - | WP_043483728.1 | -
4-amino-2-methyl-5-phosphomethylpyrimidine synthetase | 5-amino-1-(5-phospho-D-ribosyl)imidazole + H2O + NAD+ => 4-Amino-2-methyl-5-phosphomethylpyrimidine + 2 Formate + 3 H+ + NADH | cytosol | - | WP_026853335.1 | -
Aspartate 1-decarboxylase | L-Aspartate + H+ => Beta-Alanine + CO2 | cytosol | 4.1.1.15 | WP_026853130.1 or WP_026853234.1 | -
Pantothenate synthase | Beta-Alanine + ATP + (R)-Pantoate => AMP + H+ + (R)-Pantothenate + Diphosphate | cytosol | 6.3.2.1 | WP_026853132.1 | -
Pantothenate kinase | ATP + (R)-Pantothenate => D-4'-Phosphopantothenate + ADP + H+ | cytosol | 2.7.1.33 | WP_026853727.1 or WP_026853785.1 | -
Phosphopantothenate-cysteine ligase | D-4'-Phosphopantothenate + CTP + L-Cysteine => N-((R)-4-Phosphopantothenoyl)-L-cysteine + CMP + H+ + Diphosphate | cytosol | 6.3.2.5 | WP_026853888.1 | -
Phosphopantothenoylcysteine decarboxylase | N-((R)-4-Phosphopantothenoyl)-L-cysteine + H+ => CO2 + Pantetheine 4'-phosphate | cytosol | 4.1.1.36 | WP_026853888.1 | -
Pantetheine-phosphate adenylyltransferase | ATP + H+ + Pantetheine 4'-phosphate => Dephospho-CoA + Diphosphate | cytosol | 2.7.7.3 | WP_026854039.1 | -
Dephospho-CoA kinase | ATP + Dephospho-CoA => ADP + CoA + H+ | cytosol | 2.7.1.24 | WP_084512508.1 | -
L-aspartate oxidase | L-Aspartate + Ubiquinone-8 => H+ + Iminoaspartate + Ubiquinol-8 | cytosol | - | WP_043484427.1 | -
L-aspartate oxidase | L-Aspartate + Fumarate => H+ + Iminoaspartate + Succinate | cytosol | 1.5.99 | WP_043484427.1 | -
L-aspartate oxidase | L-Aspartate + O2 => H+ + Hydrogen peroxide + Iminoaspartate | cytosol | 1.4.3.16 | WP_043484427.1 | -
Biotin synthase (ala-L producing) | L-Cysteine + Dethiobiotin => L-Alanine + Biotin + 2 H+ | cytosol | - | WP_026852307.1 | -
Biotin synthase | S-Adenosyl-L-methionine + Dethiobiotin + Sulfur => Biotin + 5'-Deoxyadenosine + H+ + L-Methionine | cytosol | 2.8.1.6 | WP_026852307.1 | -
Chorismate pyruvate lyase | Chorismate => 4-Hydroxybenzoate + Pyruvate | cytosol | 4.1.3.40 | WP_052571888.1 | -
Cyclic pyranopterin monophosphate synthase | GTP + H2O => Cyclic pyranopterin monophosphate + Diphosphate | cytosol | 4.1.99.18 | (WP_026852508.1 and WP_052571444.1) or (WP_052571444.1 and WP_052571687.1) | -
3,4-Dihydroxy-2-butanone-4-phosphate synthase | D-Ribulose 5-phosphate => 3,4-dihydroxy-2-butanone 4-phosphate + Formate + H+ | cytosol | 4.1.99.12 | WP_026852608.1 or WP_084512797.1 | -
Riboflavin synthase | 4-(1-D-Ribitylamino)-5-aminouracil + 3,4-dihydroxy-2-butanone 4-phosphate => 6,7-Dimethyl-8-(1-D-ribityl)lumazine + 2 H2O + Phosphate | cytosol | 2.5.1.78 | WP_026853139.1 or (WP_026853139.1 and WP_052571722.1) | -
Riboflavin synthase | 2 6,7-Dimethyl-8-(1-D-ribityl)lumazine => 4-(1-D-Ribitylamino)-5-aminouracil + Riboflavin | cytosol | 2.5.1.9 | WP_026853139.1 or WP_052571722.1 or (WP_026853139.1 and WP_052571722.1) | -
Flavin reductase | H+ + NADPH + Riboflavin => NADP+ + Reduced riboflavin | cytosol | 1.5.1.41 | WP_026853652.1 | -
Flavin reductase (NAD) | H+ + NADH + Riboflavin => NAD+ + Reduced riboflavin | cytosol | 1.5.1.41 | WP_026853652.1 | -
Riboflavin kinase | ATP + Riboflavin => ADP + FMN + H+ | cytosol | 2.7.1.26 | WP_043483154.1 | -
FMN adenylyltransferase | ATP + FMN + H+ => FAD + Diphosphate | cytosol | 2.7.7.2 | WP_043483154.1 | -
FMN reductase | FMN + H+ + NADH => Reduced FMN + NAD+ | cytosol | 1.5.1.42 | WP_026852215.1 | -
Erythrose 4-phosphate dehydrogenase | D-Erythrose 4-phosphate + H2O + NAD+ <=> 4-Phospho-D-erythronate + 2 H+ + NADH | cytosol | 1.2.1.72 | WP_026853836.1 | -
Erythronate 4-phosphate (4per) dehydrogenase | 4-Phospho-D-erythronate + NAD+ <=> H+ + NADH + 2-Oxo-3-hydroxy-4-phosphobutanoate | cytosol | 1.1.1.290 | WP_026852721.1 | -
GDP diphosphokinase | ATP + GDP => AMP + H+ + Guanosine 3',5'-bis(diphosphate) | cytosol | 2.7.6.5 | WP_052571585.1 | -
Guanosine-3',5'-bis(diphosphate) 3'-diphosphatase | H2O + Guanosine 3',5'-bis(diphosphate) => GDP + Diphosphate | cytosol | 3.1.7.2 | WP_026853276.1 | -
Glutathione hydralase (periplasmic) | Reduced glutathione + H2O => Cys-Gly + L-Glutamate | periplasm | 3.4.19, 3.4.19.13 | WP_043483009.1 | -
GTP cyclohydrolase I | GTP + H2O => 2-Amino-4-hydroxy-6-(erythro-1,2,3-trihydroxypropyl)dihydropteridine triphosphate + Formate + H+ | cytosol | 3.5.4.16 | WP_026853097.1 or WP_052571150.1 | -
Dihydroneopterin triphosphate pyrophosphatase | 2-Amino-4-hydroxy-6-(erythro-1,2,3-trihydroxypropyl)dihydropteridine triphosphate + H2O => Dihydroneopterin monophosphate + H+ + Diphosphate | cytosol | 3.6.1.67 | WP_052571707.1 or WP_084512238.1 or WP_084512817.1 | -
Dihydroneopterin monophosphate dephosphorylase | Dihydroneopterin monophosphate + H2O => Dihydroneopterin + Phosphate | cytosol | 3.6.1.- | WP_084512238.1 | -
Dihydroneopterin aldolase reversible | Dihydroneopterin <=> 6-hydroxymethyl dihydropterin + Glycolaldehyde | cytosol | 4.1.2.25 | WP_026852390.1 | -
6-hydroxymethyl-dihydropterin pyrophosphokinase | 6-hydroxymethyl dihydropterin + ATP => 6-hydroxymethyl-dihydropterin pyrophosphate + AMP + H+ | cytosol | 2.7.6.3 | - | -
GTP cyclohydrolase II (25drapp) | GTP + 3 H2O => 2,5-Diamino-6-(ribosylamino)-4-(3H)-pyrimidinone 5'-phosphate + Formate + 2 H+ + Diphosphate | cytosol | 3.5.4.25 | WP_026852608.1 or WP_084512797.1 | -
Diaminohydroxyphosphoribosylaminopryrimidine deaminase (25drapp) | 2,5-Diamino-6-(ribosylamino)-4-(3H)-pyrimidinone 5'-phosphate + H+ + H2O => 5-Amino-6-(5'-phosphoribosylamino)uracil + Ammonium | cytosol | 3.5.4.26 | WP_052571218.1 | -
5-amino-6-(5-phosphoribosylamino)uracil reductase | 5-Amino-6-(5'-phosphoribosylamino)uracil + H+ + NADPH => 5-Amino-6-(5'-phosphoribitylamino)uracil + NADP+ | cytosol | 1.1.1.193 | WP_052571218.1 | -
Pyrimidine phosphatase | 5-Amino-6-(5'-phosphoribitylamino)uracil + H2O => 4-(1-D-Ribitylamino)-5-aminouracil + Phosphate | cytosol | 3.1.3.- | - | -
GTP diphosphokinase | ATP + GTP => AMP + Guanosine 3'-diphosphate 5'-triphosphate + H+ | cytosol | 2.7.6.5 | WP_052571585.1 | -
Guanosine 3'-diphosphate 5'-triphosphate 3'-diphosphatase | Guanosine 3'-diphosphate 5'-triphosphate + H2O => GTP + Diphosphate | cytosol | 3.1.7.2 | WP_026853276.1 | -
Hydroxymethylpyrimidine kinase (ATP) | 4-Amino-5-hydroxymethyl-2-methylpyrimidine + ATP => 4-Amino-2-methyl-5-phosphomethylpyrimidine + ADP + H+ | cytosol | 2.7.1.49 | WP_026854162.1 | -
Lipoyl(octanoyl) transferase | H+ + Octanoyl-ACP (n-C8:0ACP) => Acyl carrier protein + Octanoate (protein bound) | cytosol | - | WP_052571928.1 | -
3-methyl-2-oxobutanoate hydroxymethyltransferase | 3-Methyl-2-oxobutanoate + H2O + 5,10-Methylenetetrahydrofolate => 2-Dehydropantoate + 5,6,7,8-Tetrahydrofolate | cytosol | 2.1.2.11 | WP_026853133.1 | -
2-dehydropantoate 2-reductase | 2-Dehydropantoate + H+ + NADPH => NADP+ + (R)-Pantoate | cytosol | 1.1.1.169 | WP_026853533.1 | -
NAD diphosphatase | H2O + NAD+ => AMP + 2 H+ + NMN | cytosol | 3.6.1.9 | WP_026853804.1 or WP_043484507.1 | -
Nicotinamide-nucleotide adenylyltransferase | ATP + H+ + NMN => NAD+ + Diphosphate | cytosol | 2.7.7.18 | - | -
NAD kinase | ATP + NAD+ => ADP + H+ + NADP+ | cytosol | 2.7.1.23 | WP_084512815.1 | -
NAD synthase (nh3) | ATP + Deamino-NAD+ + Ammonium => AMP + H+ + NAD+ + Diphosphate | cytosol | 6.3.1.5 | WP_026852989.1 | -
Nmn hydrolysis | H2O + NMN => Phosphate + N Ribosylnicotinamide C11H15N2O5 | extracellular space | 3.1.3.5 | WP_026852656.1 | -
Nicotinamidase | H2O + Nicotinamide => Nicotinate + Ammonium | cytosol | 3.5.1.19 | - | -
Tyrosine lyase | S-Adenosyl-L-methionine + NADPH + L-Tyrosine => P-Cresol + 5'-Deoxyadenosine + Dehydroglycine + H+ + L-Methionine + NADP+ | cytosol | 4.1.99.19 | WP_026852403.1 | -